Organism: Apium graveolens. Proteins placed by automatic annotation (unreviewed entries).

Member: 9,9'-di-cis-zeta-carotene desaturase (EC 1.3.5.6). Genes: ZDS (A0A8G1EHU1)
  9,9'-di-cis-zeta-carotene + 2 a quinone = 7,7',9,9'-tetra-cis-lycopene + 2 a quinol [RHEA:30955]

Pathway: lycopene biosynthesis (carotenoid biosynthesis) in Apium graveolens.
